L-tryptophan biosynthesis in Pseudomonas agarici

Class: Amino-acid biosynthesis. Proteins placed by automatic annotation (unreviewed entries).

Sub-pathway: L-tryptophan from chorismate
Step 1 of 5: anthranilate synthase (EC 4.1.3.27). Genes: trpE (AWM79_00790, A0A120I878)
  chorismate + L-glutamine = anthranilate + pyruvate + L-glutamate + H(+) [RHEA:21732]
Step 2 of 5: anthranilate phosphoribosyltransferase (EC 2.4.2.18). Genes: trpD (AWM79_00800, A0A120I880)
  N-(5-phospho-beta-D-ribosyl)anthranilate + diphosphate = 5-phospho-alpha-D-ribose 1-diphosphate + anthranilate [RHEA:11768]
Step 3 of 5: phosphoribosylanthranilate isomerase (EC 5.3.1.24). Genes: trpF (AWM79_20965, A0A0X1T6C9)
  N-(5-phospho-beta-D-ribosyl)anthranilate = 1-(2-carboxyphenylamino)-1-deoxy-D-ribulose 5-phosphate [RHEA:21540]
Step 4 of 5: indole-3-glycerol-phosphate synthase (EC 4.1.1.48). Genes: trpC (AWM79_00805, A0A120I876)
  1-(2-carboxyphenylamino)-1-deoxy-D-ribulose 5-phosphate + H(+) = (1S,2R)-1-C-(indol-3-yl)glycerol 3-phosphate + CO2 + H2O [RHEA:23476]
Step 5 of 5: tryptophan synthase (EC 4.2.1.20). Genes: trpB (AWM79_13320, A0A0X1T2F1), trpA (AWM79_13325, A0A0X1T2Z6)
  (1S,2R)-1-C-(indol-3-yl)glycerol 3-phosphate + L-serine = D-glyceraldehyde 3-phosphate + L-tryptophan + H2O [RHEA:10532]
